Regulon: EICBP.B targets
Species: Arabidopsis thaliana
Database: PlantRegMap
Transcription factor gene: AT5G09410

Targets with a motif in open or footprinted chromatin (592):
CCMH, AT1G13360, BT1, AT3G12385, RALFL33, AT3G55080, PPa5, AT1G77480, AT2G45100, AT5G12980, BLOS1, AT5G59060, AT1G33350, SRF7, AT5G25440, RABH1c, PLDGAMMA2, AT5G03140, AT2G23171, SIB1, SLK2, MKK4, AT5G44568, AUG5, AT1G09995,
AT5G16200, TIP, BEN1, AT1G14040, AT5G55040, AT1G61460, NDR1, PIRL2, AT2G21190, AT4G01090, AT2G36571, ABCB26, AT1G45180, VPS20.2, CML23, GLCAK, AT2G23100, AT1G61470, AT5G12850, AT4G24370, RABH1d, CAX4, AT2G40820, AT5G19480, AT3G08960,
AT1G20100, SCN1, PAR1, AT5G19070, AT5G48335, AT5G65205, APK2A, AT2G45720, ARL1, AT2G21960, CYCD3;3, WAKL6, AT5G48657, RR5, AT1G28280, AT4G03610, AT3G07760, AT1G22890, AT1G36730, AT1G10652, AT1G75360, AT5G42470, CCA1, PHR1, Hsp70-2,
AT1G23710, AT4G25210, AT3G26720, AT4G29780, AT5G14430, AT1G78790, AT5G62570, AT3G54000, DER2.1, AT3G19340, AT1G12380, SPPL4, AGL44, AT1G20110, MIR472, LYK5, AS1, AT4G31180, KIWI, RING1A, AT3G26580, FRO3, AT5G62130, AT1G09920, AT4G32350,
TCH2, ARLA1D, EXPA6, AT1G75230, AT3G57930, AT1G19210, bHLH39, TPS11, GBF4, ALE2, CAC3, ACR3, AGO6, AT4G36050, IOS1, CFM2, AT2G40270, EIF4B1, PRA1.B3, AT3G01516, SDH2-1, TIP1;3, GB1, PA2, AT4G35380,
AT3G15111, AT5G04480, CRF5, AT1G04210, TCH4, BET10, TCP11, DAR5, AT5G24070, AT2G03240, PAHX, PUB18, AT5G15340, AT4G30350, AT5G22680, PP2A-3, AT3G16700, AT4G39600, IQD23, AT3G50430, AT5G01849, AT5G59070, AT3G21320, AT5G67510, ATBET12,
ACBP6, PAL2, AT1G68580, AT3G07400, NUDT21, KCS14, ARP5, AT3G56480, AT1G78420, AT3G57280, ESC, AT3G15180, AT3G25430, AT5G63640, RPS28, NAGS1, AT4G03600, AT3G62260, AT2G25690, AT4G08949, HRS1, KOM, ATTPPA, BAM1, AT4G32530,
AT5G10910, AT5G15260, AT5G01070, AT2G32190, RHA1, AT5G19110, AT3G56120, AT5G52430, CBL1, AT3G28660, AT1G76700, NF-YB2, AT1G78040, PP7, FER1, AT5G53570, AT5G25450, ERF11, AT5G46170, AT3G04930, OVA4, AT3G03456, AT1G32928, AT1G79300, CHB3,
MYBR1, AT4G32020, AT5G40000, INT1, OHP2, GAPCP-2, AT4G31000, AT1G79510, TBL10, AT1G13380, SAC9, AT5G23590, AT3G20510, JAZ1, SPL1, AT5G26749, AT5G01670, WIH2, ATERDJ3A, CYCD3;2, AT5G07842, AT1G31790, AT2G25830, OFP14, AT3G55960,
MKP1, AT5G22690, AT2G46060, LGT8, AT1G67856, EXT-like, FER4, AT1G32920, AT2G31010, SCAR4, AT1G29840, AT2G41990, SBI1, TAPX, TMN1, PERK9, HWS, AT1G16100, AT3G18952, GEM, AT1G64470, AT4G33080, AT1G36732, AT1G79950, AT5G23690,
AT3G60340, MYB30, DBE1, AT2G32970, S6K2, XLG3, AT4G24110, NHL3, UNE2, LECRKA4.3, SSP4b, GUT2, CYP97A3, AT5G55440, AT1G51920, AT2G45590, AT3G56830, TET9, AT3G63090, AT5G43455, ESP3, AT1G63130, AT2G34510, MIPS2, AT1G73875,
AT2G35900, GPAT6, PCK2, AT2G25610, AT5G10695, ACS8, AT2G26390, AT1G75860, ABI5, AT5G62460, AT4G21820, AT3G59780, AT1G71950, AT1G70600, TGA1, EDA9, NLA, SIR, AT2G42510, AT5G05370, AT2G42365, GTE3, AT3G58770, AT3G12390, AT5G38890,
COG0212, VAP27-1, AT3G56880, ALIS5, AT5G21060, NTRC, NF-YB13, AT5G23600, PP2A-4, AT2G35080, AT1G73340, AT5G25590, PERK8, SPDS1, AT4G22360, AT1G12290, FDM3, AT1G73160, LAP2, AT1G14549, DER2.2, AT4G09970, AT3G51950, AT3G03130, MTHFR1,
AT2G44360, AT4G25620, AT5G19050, CYS1, AT4G33985, SFH3, AT5G38220, SPHK1, LUT2, PH1, RFR1, MPC, AT3G47510, XTH26, AT2G47410, SNRK2.4, PEPR1, TBL1, AT3G18050, AT2G38480, AT3G54390, AT2G41550, PAR2, APT1, MC7,
AT1G48280, AT2G03690, SAH7, AT4G32750, AT1G66900, AT1G74400, AT5G02710, ATG13, AT4G33040, AT1G10865, AT5G36002, AT3G01810, AT3G07170, AT5G43450, AT2G45850, AT2G35658, AT4G18030, AT2G46535, AT1G29850, SPHK2, AT4G38700, AT4G39550, GPAT4, CAM3, GLP5,
ZYP1a, AT4G24380, AT1G51913, TBP1, AT1G64760, TRFL7, AT2G39805, ATDUF1, BSK6, TIM, MIR156b, LGT9, AT5G52820, AT5G08760, KRP6, GSK1, NRT1.7, AT5G24130, CDS5, AT5G52815, AT3G17770, EXPA12, CAM7, MUB5, PP2-B10,
BRCA2B, bHLH11, TGH, AT3G07195, ARC5, MEMB12, DRM3, AT3G15110, AT3G13280, TRM31, DAYSLEEPER, AT1G02670, AT1G19970, c-NAD-MDH1, AT2G27389, AT3G03160, GRF8, AT3G61260, I-2, CAMBP25, LBA1, AT3G61826, AT5G50900, AT2G02370, VCR,
AT1G05340, AT1G63750, AT3G56891, AT3G59080, EPR1, AT3G24040, AT4G31170, CAD1, MIPS1, AT5G26848, DGK2, AT2G38680, LOX6, AT5G32470, AT5G58620, AT1G75870, BT4, AT2G32200, SPPA, AT2G27260, DGAT3, AT2G33510, AT3G26115, TET8, AT5G06370,
HSP17.6A, MAN7, SZF1, AT5G43520, AT5G12040, AT1G71070, AT3G09620, FHL, AT1G74390, AT1G19980, TPLATE, AT4G03340, PAB6, GUT15, AT3G49720, CAM9, RTFL21, AT1G63950, PIA1, AT4G01575, GYRB1, AT1G19480, AT1G62870, FUS5, NPX1,
AT5G48465, AT5G64120, LACS4, AT3G06280, AT5G15640, AT4G22350, AT4G25030, AT5G44283, AT1G58220, AT3G03140, SHL1, AT1G28281, SFC, NUDT4, AT5G61345, AT2G35460, AT1G76740, HOS1, NRAMP4, AT3G07180, AT1G73980, AT5G47030, AT2G44020, JAZ3, COP1,
AT2G38410, AT3G15530, BG1, AT1G66500, AT1G45170, AT4G37895, AT1G24530, AT1G06900, AT5G54980, AT5G58640, ATCRT1, AT5G03350, AT1G55340, NAC062, sks17, SKIP6, GH3.3, EMB2752, AT1G66510, PUX4, MED19A, AT1G65080, AT2G22241, AT5G43620, CR88,
MAP65-7, SPL8, AT1G63220, SEC15B, RPN12b, AT3G04650, MLO8, VPS20.1, EXL5, SEP3, AT5G48675, AT3G08762, AT2G32210, AT5G58720, ARK2, CAM2, AT5G16420, AT2G25250, AT2G31335, HR1, GAPC1, AT3G12320, AT3G04640, AT5G48760, AT1G35510,
AUL1, AT1G01490, AT3G07185, AT5G51790, AT4G32060, COL9, AT4G36245, ASG1, AT5G66070, AT4G09630, AT4G21740, CYP72A8, AT4G22160, ALC, AT1G18070, AT4G38900, AT3G47080, AT1G09160, GASA3, ARLA1C, AT3G06760, CRLK2, AT5G44080, PAO1, AT1G14550,
ARF1, AT1G24095, AT4G01290, AT3G62270, IDN2, AT4G22860, AT3G27540, AT2G38025, AT2G20635, AT5G42950, AT3G26440, AT1G33360, AT1G22270, AT5G10900, AT2G12400, SKIP2, AT5G48470
